MapMan bin: Protein biosynthesis > ribosome biogenesis > large ribosomal subunit (LSU) > LSU processome > pre-60S ribosomal subunit nuclear assembly > ARPF2-ARRS1 assembly complex > component ARRS1
Species: Ceratophyllum demersum
Database: MapMan bin assignment (PLAZA 5.0)
Identifier: 17.1.2.2.1.11.2
Parent bin: Protein biosynthesis > ribosome biogenesis > large ribosomal subunit (LSU) > LSU processome > pre-60S ribosomal subunit nuclear assembly > ARPF2-ARRS1 assembly complex

Genes assigned to this bin (1):
- CDE04G1546
